Pathway: Aminobenzoate degradation - Thermococcus indicus
KEGG pathway tic00627
Organism: Thermococcus indicus (Prokaryotes > Archaea > Methanobacteriota > Thermococcus)
Genes are placed on KEGG's reference pathway by orthology. The organism may not use every step.
Class: Metabolism > Xenobiotics biodegradation and metabolism

Reactions:
* Benzoyl phosphate => Benzoate. Benzoyl phosphate + H2O <=> Benzoate + Orthophosphate (R01421, EC 3.6.1.7). Catalysed by acylphosphatase: FH039_11870.
* Phenol => 4-Hydroxybenzoate. 4-Hydroxybenzoate <=> Phenol + CO2 (R01238, EC 4.1.1.61). Catalysed by flavin prenyltransferase: FH039_07240.
